Pathway: Selenocompound metabolism - Comamonas kerstersii
KEGG pathway cke00450
Organism: Comamonas kerstersii (Prokaryotes > Bacteria > Betaproteobacteria > Comamonas)
Genes are placed on KEGG's reference pathway by orthology. The organism may not use every step.
Class: Metabolism > Metabolism of other amino acids

Reactions
Hydrogen selenide => Selenophosphoric acid. ATP + Hydrogen selenide + H2O <=> AMP + Selenophosphoric acid + Orthophosphate (R03595, EC 2.7.9.3). Catalysed by selenide, water dikinase: B5M06_12840.
L-Seryl-tRNA(Sec) + Selenophosphoric acid => L-Selenocysteinyl-tRNA(Sec). L-Seryl-tRNA(Sec) + Selenophosphoric acid <=> L-Selenocysteinyl-tRNA(Sec) + Orthophosphate (R08219, EC 2.9.1.1). Catalysed by L-seryl-tRNA(Ser) seleniumtransferase: B5M06_13020.
Selenate => Adenylyl selenate. ATP + Selenate <=> Diphosphate + Adenylyl selenate (R04929, EC 2.7.7.4). Catalysed by sulfate adenylyltransferase subunit 1: B5M06_14225; sulfate adenylyltransferase subunit 2: B5M06_14220.
L-Selenocystathionine => Selenohomocysteine. L-Selenocystathionine + H2O <=> Selenohomocysteine + Ammonia + Pyruvate (R04941, EC 4.4.1.13). Catalysed by cysteine-S-conjugate beta-lyase: B5M06_15220.
Selenohomocysteine => L-Selenomethionine. Selenohomocysteine + 5-Methyltetrahydropteroyltri-L-glutamate <=> L-Selenomethionine + Tetrahydropteroyltri-L-glutamate (R09365, EC 2.1.1.13, 2.1.1.14). Catalysed by 5-methyltetrahydrofolate--homocysteine methyltransferase: B5M06_05335, B5M06_05490; 5-methyltetrahydropteroyltriglutamate--homocysteine methyltransferase: B5M06_15635.
L-Selenomethionine => Selenomethionyl-tRNA(Met). ATP + L-Selenomethionine + tRNA(Met) <=> AMP + Diphosphate + Selenomethionyl-tRNA(Met) (R04773, EC 6.1.1.10). Catalysed by methionyl-tRNA synthetase: B5M06_09250.
Selenite => Hydrogen selenide. Hydrogen selenide + 3 NADP+ + 3 H2O <=> Selenite + 3 NADPH + 5 H+ (R03596, EC 1.8.1.9). Catalysed by thioredoxin reductase (NADPH): B5M06_02620, B5M06_14235.
Methylselenic acid => Methaneselenol. 2 NADPH + 2 H+ + Methylselenic acid <=> 2 NADP+ + 2 H2O + Methaneselenol (R09372, EC 1.8.1.9). Catalysed by thioredoxin reductase (NADPH): B5M06_02620, B5M06_14235.
